Organism: Solilutibacter oculi. Proteins placed by automatic annotation (unreviewed entries).

Sub-pathway: AMP from ADP
Step 1 of 1: adenylate kinase (EC 2.7.4.3). Genes: adk (DCD74_12415, A0A344J8K6)
  AMP + ATP = 2 ADP [RHEA:12973]

Pathway: AMP biosynthesis via salvage pathway (purine metabolism) in Solilutibacter oculi.
